Menaquinone biosynthesis in Tichodroma muraria

Class: Quinol/quinone metabolism. Proteins placed by automatic annotation (unreviewed entries).

Member: 4-hydroxybenzoate polyprenyltransferase (EC 2.5.1.39). Genes: Ubiad1 (TICMUR_R00846, A0A850ZEU0)
  menadiol + (2E,6E,10E)-geranylgeranyl diphosphate = menaquinol-4 + diphosphate [RHEA:74083]
  all-trans-decaprenyl diphosphate + 4-hydroxybenzoate = 4-hydroxy-3-(all-trans-decaprenyl)benzoate + diphosphate [RHEA:44564]
